Pathway: Phenylalanine metabolism - Humulus lupulus (common hop)
KEGG pathway hlp00360
Organism: Humulus lupulus (common hop) (Eukaryotes > Plants > Eudicots > Hemp family)
The steps and any description are KEGG's general ones. This genome's genes are matched to them by orthology.
Only part of this genome's gene assignments is listed here.
Class: Metabolism > Amino acid metabolism

Reactions:
- 5-Carboxy-2-pentenoyl-CoA => (3S)-3-Hydroxyadipyl-CoA. 5-Carboxy-2-pentenoyl-CoA + H2O <=> (3S)-3-Hydroxyadipyl-CoA (R06942, EC 4.2.1.17). Catalysed by enoyl-CoA hydratase: 133819548.
- Phenylpyruvate <=> L-Phenylalanine. L-Phenylalanine + 2-Oxoglutarate <=> Phenylpyruvate + L-Glutamate (R00694, EC 2.6.1.1, 2.6.1.9). Catalysed by aspartate aminotransferase, chloroplastic: 133807118; histidinol-phosphate aminotransferase: 133777428; bifunctional aspartate aminotransferase and glutamate/aspartate-prephenate aminotransferase: 133804538.
- Phenylpyruvate <=> 2-Hydroxy-3-phenylpropenoate (R01378, EC 5.3.2.1). Catalysed by phenylpyruvate tautomerase: 133800894.
- 2-Phenylacetamide => Phenylacetic acid. 2-Phenylacetamide + H2O <=> Phenylacetic acid + Ammonia (R02540, EC 3.5.1.4). Catalysed by amidase: 133788615, 133788628, 133790897.
- L-Phenylalanine => Phenethylamine. L-Phenylalanine <=> Phenethylamine + CO2 (R00699, EC 4.1.1.28). Catalysed by aromatic-L-amino-acid/L-tryptophan decarboxylase: 133799465, 133802563.
- Phenethylamine <=> Phenylacetaldehyde. Phenethylamine + Oxygen + H2O <=> Phenylacetaldehyde + Ammonia + Hydrogen peroxide (R02613, EC 1.4.3.21). Catalysed by primary-amine oxidase: 133830248.
